A KEGG organism pathway
Organism: Vagococcus intermedius (Prokaryotes > Bacteria > Bacilli > Vagococcus)
Projected from a reference pathway through KEGG orthologs, so not all of it need apply to this organism.

## Genes
  OL234_00085: NAD(P)/FAD-dependent oxidoreductase [K03885; EC 1.6.5.9]
  OL234_02295: NAD(P)/FAD-dependent oxidoreductase [K03885; EC 1.6.5.9]
  OL234_10290: cytochrome ubiquinol oxidase subunit I [K00425; EC 7.1.1.7]
  cydB (OL234_10285): cytochrome d ubiquinol oxidase subunit II [K00426; EC 7.1.1.7]
  atpA (OL234_04115): F0F1 ATP synthase subunit alpha [K02111; EC 7.1.2.2, 7.2.2.1]
  atpD (OL234_04125): F0F1 ATP synthase subunit beta [K02112; EC 7.1.2.2, 7.2.2.1]
  OL234_04120: F0F1 ATP synthase subunit gamma [K02115]
  atpH (OL234_04110): ATP synthase F1 subunit delta [K02113]
  OL234_04130: F0F1 ATP synthase subunit epsilon [K02114]
  atpB (OL234_04095): F0F1 ATP synthase subunit A [K02108]
  atpF (OL234_04105): F0F1 ATP synthase subunit B [K02109]
  atpE (OL234_04100): F0F1 ATP synthase subunit C [K02110]
  atpE (OL234_08400): ATP synthase F0 subunit C [K02110]
  OL234_04650: manganese-dependent inorganic pyrophosphatase [K15986; EC 3.6.1.1]
  ppaX (OL234_04255): pyrophosphatase PpaX [K06019; EC 3.6.1.1]

This pathway is Oxidative phosphorylation - Vagococcus intermedius.
KEGG pathway vie00190
Class: Metabolism > Energy metabolism

## Modules complete in this genome
  F-type ATPase, prokaryotes and chloroplasts (M00157)
